Organism: Pseudomonas abietaniphila. Proteins placed by automatic annotation (unreviewed entries).

Other members. Genes: lspA (SAMN05216605_102260, A0A1G7UU65), lspA (SAMN05216605_103380, A0A1G7XSE0)

Pathway: lipoprotein biosynthesis (signal peptide cleavage) (protein modification) in Pseudomonas abietaniphila.
